Agmatine biosynthesis in Sulfurisphaera ohwakuensis

Class: Amine and polyamine biosynthesis. Proteins placed by automatic annotation (unreviewed entries).

Sub-pathway: agmatine from L-arginine
Step 1 of 1: arginine decarboxylase (EC 4.1.1.19). Genes: speD (D1869_07595, A0A650CH33)
  L-arginine + H(+) = agmatine + CO2 [RHEA:17641]
